Drug metabolism - cytochrome P450 - Trichosurus vulpecula (common brushtail)
KEGG pathway tvp00982
Organism: Trichosurus vulpecula (common brushtail) (Eukaryotes > Animals > Mammals > other Metatheria)
The steps and any description are KEGG's general ones. This genome's genes are matched to them by orthology.
Class: Metabolism > Xenobiotics biodegradation and metabolism

[Reactions]
- Morphine (BAN) => Morphine-3-glucuronide. Morphine + UDP-glucuronate <=> Morphine-3-glucuronide + UDP (R08262, EC 2.4.1.17). Catalysed by glucuronosyltransferase: 118856157, 118856505, 118856506.
- Morphine (BAN) => Morphine-6-glucuronide. Morphine + UDP-glucuronate <=> Morphine-6-glucuronide + UDP (R08263, EC 2.4.1.17). Catalysed by glucuronosyltransferase: 118856157, 118856505, 118856506.
- Codeine (USP) => Codeine-6-glucuronide. UDP-glucuronate + Codeine <=> UDP + Codeine-6-glucuronide (R08261, EC 2.4.1.17). Catalysed by glucuronosyltransferase: 118856157, 118856505, 118856506.
- Cyclophosphamide (INN) => 4-Hydroxycyclophosphamide. Cyclophosphamide + NADPH + H+ + Oxygen <=> 4-Hydroxycyclophosphamide + NADP+ + H2O (R08275, EC 1.14.14.-). Catalysed by cytochrome P450 family 2 subfamily B6: 118837766.
- Aldophosphamide => 4-Glutathionyl cyclophosphamide. Aldophosphamide + Glutathione <=> 4-Glutathionyl cyclophosphamide + H2O (R08280, EC 2.5.1.18). Catalysed by prostaglandin-H2 D-isomerase / glutathione transferase: HPGDS (118852993); glutathione S-transferase kappa 1: 118850321, GSTK1 (118850322).
- Aldophosphamide => Alcophosphamide. Aldophosphamide + NADH + H+ <=> Alcophosphamide + NAD+ (R08281, EC 1.1.1.1). Catalysed by S-(hydroxymethyl)glutathione dehydrogenase / alcohol dehydrogenase: 118853082; alcohol dehydrogenase 1/7: 118853152, 118853486, 118853487, 118854191.
- Ifosfamide (JAN/USP/INN) => 4-Hydroxyifosfamide. Ifosfamide + NADPH + H+ + Oxygen <=> 4-Hydroxyifosfamide + NADP+ + H2O (R08285, EC 1.14.14.-). Catalysed by cytochrome P450 family 2 subfamily B6: 118837766.
- Ifosfamide <=> Dechloroethylcyclophosphamide + Chloroacetaldehyde (R08286, EC 1.14.14.-). Catalysed by cytochrome P450 family 2 subfamily B6: 118837766.
- Ifosfamide <=> 2-Dechloroethylifosfamide + Chloroacetaldehyde (R08287, EC 1.14.14.-). Catalysed by cytochrome P450 family 2 subfamily B6: 118837766.
- Lidocaine (JP19/USP/INN) => Monoethylglycinexylidide. Lidocaine <=> Monoethylglycinexylidide (R08293, EC 1.14.14.1). Catalysed by cytochrome P450 family 1 subfamily A2: 118828084.
- Lidocaine (JP19/USP/INN) => 3-Hydroxylidocaine. Lidocaine + NADPH + Oxygen + H+ <=> 3-Hydroxylidocaine + NADP+ + H2O (R08294, EC 1.14.14.1). Catalysed by cytochrome P450 family 1 subfamily A2: 118828084.
- Felbamate (USPINN) => p-Hydroxyfelbamate. Felbamate + NADPH + H+ + Oxygen <=> p-Hydroxyfelbamate + NADP+ + H2O (R08303, EC 1.14.14.-). Catalysed by cytochrome P450 family 2 subfamily E1: 118829200.
- Felbamate (USPINN) => 2-Hydroxyfelbamate. Felbamate + NADPH + H+ + Oxygen <=> 2-Hydroxyfelbamate + NADP+ + H2O (R08304, EC 1.14.14.-). Catalysed by cytochrome P450 family 2 subfamily E1: 118829200.
- 2-Phenyl-1,3-propanediol monocarbamate => 3-Carbamoyl-2-phenylpropionaldehyde. 2-Phenyl-1,3-propanediol monocarbamate + NAD+ <=> 3-Carbamoyl-2-phenylpropionaldehyde + NADH + H+ (R08306, EC 1.1.1.1). Catalysed by S-(hydroxymethyl)glutathione dehydrogenase / alcohol dehydrogenase: 118853082; alcohol dehydrogenase 1/7: 118853152, 118853486, 118853487, 118854191.
- 4-Hydroxy-5-phenyltetrahydro-1,3-oxazin-2-one => 5-Phenyl-1,3-oxazinane-2,4-dione. 4-Hydroxy-5-phenyltetrahydro-1,3-oxazin-2-one + NAD+ <=> 5-Phenyl-1,3-oxazinane-2,4-dione + NADH + H+ (R08310, EC 1.1.1.1). Catalysed by S-(hydroxymethyl)glutathione dehydrogenase / alcohol dehydrogenase: 118853082; alcohol dehydrogenase 1/7: 118853152, 118853486, 118853487, 118854191.
- Carbamazepine (JP19/USP/INN) => 3-Hydroxycarbamazepine. Carbamazepine + NADPH + H+ + Oxygen <=> 3-Hydroxycarbamazepine + NADP+ + H2O (R08313, EC 1.14.14.-). Catalysed by cytochrome P450 family 2 subfamily B6: 118837766.
- Valproic acid <=> 2-n-Propyl-4-pentenoic acid (R08324, EC 1.14.14.-). Catalysed by cytochrome P450 family 2 subfamily B6: 118837766.
- Valproic acid => 4-Hydroxyvalproic acid. Valproic acid + NADPH + H+ + Oxygen <=> 4-Hydroxyvalproic acid + NADP+ + H2O (R08325, EC 1.14.14.-). Catalysed by cytochrome P450 family 2 subfamily B6: 118837766.
- Valproic acid => 5-Hydroxyvalproic acid. Valproic acid + NADPH + H+ + Oxygen <=> 5-Hydroxyvalproic acid + NADP+ + H2O (R08326, EC 1.14.14.-). Catalysed by cytochrome P450 family 2 subfamily B6: 118837766.
- Didemethylcitalopram => Citalopram aldehyde. Didemethylcitalopram + H2O + Oxygen <=> Citalopram aldehyde + Ammonia + Hydrogen peroxide (R08348, EC 1.4.3.4). Catalysed by monoamine oxidase: 118836143, MAOA (118837385).
- Citalopram aldehyde => Citalopram propionic acid. Citalopram aldehyde + H2O + Oxygen <=> Citalopram propionic acid + Hydrogen peroxide (R08349, EC 1.2.3.1). Catalysed by aldehyde oxidase: 118837800, 118837834, 118837935, 118847145.
- Demethylcitalopram => Citalopram aldehyde. Demethylcitalopram + Oxygen + H2O <=> Citalopram aldehyde + Methylamine + Hydrogen peroxide (R08347, EC 1.4.3.4). Catalysed by monoamine oxidase: 118836143, MAOA.
- Citalopram (USP/INN) => Citalopram aldehyde. Citalopram + Oxygen + H2O <=> Citalopram aldehyde + Dimethylamine + Hydrogen peroxide (R08346, EC 1.4.3.4). Catalysed by monoamine oxidase: 118836143, MAOA.
